Organism: Bos taurus
Source: TargetScanHuman 8.0
Method: default predictions from seed matches in 3' UTRs; a lower score predicts stronger repression; sites lie in this species' sequence aligned to the human 3' UTR, and genes are matched by the human symbol

Cumulative weighted context++ score -0.4 or lower (32):
AGO1, B4GAT1, BCL2L2, BCL2L2-PABPN1, C3orf33, CCDC107, CNPY3, COG8, DDR1, ELAVL3, FBXO44, FLRT3, GOLGA7B, GPR161, LARP4B, LBH, NUDT18, PABPN1, PLD1, POC1B-GALNT4, RAD54B, SCN1A, SLC39A9, SLC8A1, STC2,
TCF4, TMEM38B, TRAF1, TRMT112, USP38, WARS2, ZBED4

Score from -0.4 to -0.2 (61):
ADAM8, ADPRH, AKIRIN1, ARL4C, ATP1A2, ATPAF1, BCL7A, BRD4, C17orf96, C1orf213, C3orf65, CAB39L, CALCOCO1, CCDC170, CD177, CHD8, DDB1, DMBX1, DYNLL2, EBF4, EFNB1, FEN1, FGR, GDI1, GPATCH2L,
LDB2, LOC107131749, LRRC59, MAPK6, MIF4GD, MTCH2, MTMR9, NAIF1, NDRG2, NHP2, NKIRAS2, NPFFR1, NUDT13, OTX2, PDE4A, PMF1-BGLAP, PPP1R9B, PPP5C, RELA, RPS9, SCARA3, SHISAL1, SLC13A5, SLC9B2, SMC1A,
SPRED2, SPTBN2, SRP19, TLCD3B, TMED8, TUBB6, TXNIP, UBFD1, UBTF, ZBTB39, ZNF710

Score weaker than -0.2, or not scored (151):
ENSA, DELE1, SNX11, KIAA1549, RELT, SLC66A1, POFUT1, KLHL3, KMT2D, TCEA2, B3GNT7, BAZ2A, CNOT6L, SMUG1, FANCA, PDPK1, ZDHHC3, MEIS1, FXR1, USP1, ZDHHC18, GABBR2, ZNF652, FMNL3, TERT,
METTL14, F10, PRR12, ETNK2, TMED1, CCDC180, C15orf37, WSCD2, TK2, RSF1, CCDC9, JADE2, HEYL, TMEM11, TREH, RGP1, CAPN6, HOMEZ, MGAT1, DNAAF19, MEPCE, TSPAN9, KCNK10, NPAS4, MYT1L,
MAP4K2, TRPM3, RBBP5, CAD, CTH, AQP1, BCKDK, PDGFA, SLC2A3, RC3H1, GDAP1L1, FRK, PTGR3, C15orf27, DNMT3A, ITIH5, GNL1, SPEM1, STK39, TIMELESS, MANBAL, PFKFB3, MOBP, PDE7A, LHX4,
CXADR, HIPK2, DIAPH1, ACO1, PLEKHG1, ACTR3, DCUN1D3, TET3, AC074091.13, FCHSD1, RGS7BP, YIPF2, TRIP4, ANAPC16, BTN3A1, CYP26B1, POLH, WASF2, GRINA, CISD3, DESI1, TG, AP5S1, ABCF1, FADS3,
RP11-644F5.10, CNP, CHST1, KIF1C, TNPO1, TYRO3, APC, LEMD2, SLC39A13, UBE2R2, LOC615223, SMG6, C19orf47, FNDC3B, FOSL2, KATNBL1, KDM2A, PRICKLE2, MOB1B, PER2, ARL10, BMP10, CBX6, CHD7, RAP1GAP2,
RPRD2, KDM5C, CEP170B, SP8, LPPR5, RRP15, LYSMD1, ATG9A, PRPF40A, BCL11B, CNOT2, ABI2, LCMT2, IL17RD, INSM2, NFIC, MAFG, ZNF609, WNT9B, VWA1, WIPF2, HIPK1, ZNF48, GGCX, COLGALT2,
GRIN3A

microRNA family: miR-1306 (seed CACCUCC)
Members: bta-miR-1306 CCACCUCCCCUGCAAACGUCC
